L-proline biosynthesis in Marichromatium purpuratum 984

Class: Amino-acid biosynthesis. Proteins placed by automatic annotation (unreviewed entries).

Sub-pathway: L-glutamate 5-semialdehyde from L-glutamate
Step 1 of 2: glutamate 5-kinase (EC 2.7.2.11). Genes: proB (MARPU_03270, W0DX16)
  L-glutamate + ATP = L-glutamyl 5-phosphate + ADP [RHEA:14877]
Step 2 of 2: glutamate-5-semialdehyde dehydrogenase (EC 1.2.1.41). Genes: proA (MARPU_00900, W0E0D0)
  L-glutamate 5-semialdehyde + phosphate + NADP(+) = L-glutamyl 5-phosphate + NADPH + H(+) [RHEA:19541]

Sub-pathway: L-proline from L-glutamate 5-semialdehyde
Step 1 of 1: pyrroline-5-carboxylate reductase (EC 1.5.1.2). Genes: proC (MARPU_16115, W0E6S9)
  L-proline + NADP(+) = (S)-1-pyrroline-5-carboxylate + NADPH + 2 H(+) [RHEA:14109]
  L-proline + NAD(+) = (S)-1-pyrroline-5-carboxylate + NADH + 2 H(+) [RHEA:14105]
